A KEGG organism pathway
Organism: Chondrocystis sp. NIES-4102 (Prokaryotes > Bacteria > Cyanobacteriota > Chondrocystis)
Derived from the reference map by orthology, which does not show that the pathway is active here.

[Reaction sequence 1 (genes listed for only part of it)]
1) 5-Phospho-alpha-D-ribose 1-diphosphate <=> 1-(5-Phospho-D-ribosyl)-ATP. 1-(5-Phospho-D-ribosyl)-ATP + Diphosphate <=> ATP + 5-Phospho-alpha-D-ribose 1-diphosphate (R01071, EC 2.4.2.17). Catalysed by ATP phosphoribosyltransferase: hisG (NIES4102_38120); ATP phosphoribosyltransferase regulatory subunit: NIES4102_13520.
2) 1-(5-Phospho-D-ribosyl)-ATP => Phosphoribosyl-AMP. 1-(5-Phospho-D-ribosyl)-ATP + H2O <=> Phosphoribosyl-AMP + Diphosphate (R04035, EC 3.6.1.31). Catalysed by phosphoribosyl-AMP cyclohydrolase / phosphoribosyl-ATP pyrophosphohydrolase: hisIE (NIES4102_37780).
3) Phosphoribosyl-AMP => 5-(5-Phospho-D-ribosylaminoformimino)-1-(5-phosphoribosyl)-imidazole-4-carboxamide. Phosphoribosyl-AMP + H2O <=> 5-(5-Phospho-D-ribosylaminoformimino)-1-(5-phosphoribosyl)-imidazole-4-carboxamide (R04037, EC 3.5.4.19). Catalysed by phosphoribosyl-AMP cyclohydrolase / phosphoribosyl-ATP pyrophosphohydrolase: hisIE.
4) 5-(5-Phospho-D-ribosylaminoformimino)-1-(5-phosphoribosyl)-imidazole-4-carboxamide <=> N-(5'-Phospho-D-1'-ribulosylformimino)-5-amino-1-(5''-phospho-D-ribosyl)-4-imidazolecarboxamide (R04640, EC 5.3.1.16). Catalysed by phosphoribosylformimino-5-aminoimidazole carboxamide ribotide isomerase: hisA (NIES4102_11280).
5) N-(5'-Phospho-D-1'-ribulosylformimino)-5-amino-1-(5''-phospho-D-ribosyl)-4-imidazolecarboxamide => D-erythro-1-(Imidazol-4-yl)glycerol 3-phosphate. N-(5'-Phospho-D-1'-ribulosylformimino)-5-amino-1-(5''-phospho-D-ribosyl)-4-imidazolecarboxamide + L-Glutamine <=> D-erythro-1-(Imidazol-4-yl)glycerol 3-phosphate + 1-(5'-Phosphoribosyl)-5-amino-4-imidazolecarboxamide + L-Glutamate (R04558, EC 4.3.2.10). Catalysed by imidazole glycerol-phosphate synthase subunit HisF: NIES4102_28370; imidazole glycerol-phosphate synthase subunit HisH: hisH (NIES4102_12260).
6) D-erythro-1-(Imidazol-4-yl)glycerol 3-phosphate => 3-(Imidazol-4-yl)-2-oxopropyl phosphate. D-erythro-1-(Imidazol-4-yl)glycerol 3-phosphate <=> 3-(Imidazol-4-yl)-2-oxopropyl phosphate + H2O (R03457, EC 4.2.1.19). Catalysed by imidazoleglycerol-phosphate dehydratase: NIES4102_25850.
7) 3-(Imidazol-4-yl)-2-oxopropyl phosphate <=> L-Histidinol phosphate. L-Histidinol phosphate + 2-Oxoglutarate <=> 3-(Imidazol-4-yl)-2-oxopropyl phosphate + L-Glutamate (R03243, EC 2.6.1.9). Catalysed by histidinol-phosphate aminotransferase: NIES4102_25370.
8) L-Histidinol phosphate => L-Histidinol. Reaction R03013. No gene is listed for this step.
9) L-Histidinol => L-Histidinal. L-Histidinol + NAD+ <=> L-Histidinal + NADH + H+ (R03012, EC 1.1.1.23). Catalysed by histidinol dehydrogenase: hisD (NIES4102_01770).
10) L-Histidinal => L-Histidine. L-Histidinal + H2O + NAD+ <=> L-Histidine + NADH + H+ (R01163, EC 1.1.1.23). Catalysed by histidinol dehydrogenase: hisD.

[Further reactions]
- L-Histidine => Hercynine. L-Histidine + 3 S-Adenosyl-L-methionine + H+ <=> Hercynine + 3 S-Adenosyl-L-homocysteine (R01169, EC 2.1.1.44). Catalysed by L-histidine Nalpha-methyltransferase: NIES4102_00650.

The pathway described above: Histidine metabolism - Chondrocystis sp. NIES-4102
KEGG pathway chon00340
Class: Metabolism > Amino acid metabolism
